Tryptophan metabolism - Berryella intestinalis
KEGG pathway cbac00380
Organism: Berryella intestinalis (Prokaryotes > Bacteria > Actinomycetota > Berryella)
Genes are placed on KEGG's reference pathway by orthology. The organism may not use every step.
Only part of this genome's gene assignments is listed here.
Class: Metabolism > Amino acid metabolism

## Reactions
* Indole-3-acetaldehyde => Indole-3-acetate. Indole-3-acetaldehyde + NAD+ + H2O <=> Indole-3-acetate + NADH + H+ (R02678, EC 1.2.1.3). Catalysed by aldehyde dehydrogenase (NAD+): JI75_06690.
* (Indol-3-yl)acetamide => Indole-3-acetate. (Indol-3-yl)acetamide + H2O <=> Indole-3-acetate + Ammonia (R03096, EC 3.5.1.4). Catalysed by amidase: JI75_00430.
* 5-Hydroxyindoleacetaldehyde => 5-Hydroxyindoleacetate. 5-Hydroxyindoleacetaldehyde + NAD+ + H2O <=> 5-Hydroxyindoleacetate + H+ + NADH (R04903, EC 1.2.1.3). Catalysed by aldehyde dehydrogenase (NAD+): JI75_06690.
